Cellular respiration > oxidative phosphorylation > cytochrome c reductase complex
Phyllostachys edulis, MapMan bin assignment (PLAZA 5.0)

Identifier: 2.4.3
Parent bin: Cellular respiration > oxidative phosphorylation
Child terms with annotated genes: Cellular respiration > oxidative phosphorylation > cytochrome c reductase complex > component cytochrome b (1); Cellular respiration > oxidative phosphorylation > cytochrome c reductase complex > component cytochrome c1 (3); Cellular respiration > oxidative phosphorylation > cytochrome c reductase complex > peptidase component MPP heterodimer (10); Cellular respiration > oxidative phosphorylation > cytochrome c reductase complex > Rieske iron-sulphur component UCR1 (3); Cellular respiration > oxidative phosphorylation > cytochrome c reductase complex > component QCR6 (4); Cellular respiration > oxidative phosphorylation > cytochrome c reductase complex > component QCR7 (9); Cellular respiration > oxidative phosphorylation > cytochrome c reductase complex > component QCR8 (2); Cellular respiration > oxidative phosphorylation > cytochrome c reductase complex > component QCR9 (1)

Cellular respiration > oxidative phosphorylation > cytochrome c reductase complex > component cytochrome b (1):
- PH02Gene27896

Cellular respiration > oxidative phosphorylation > cytochrome c reductase complex > component cytochrome c1 (3):
PH02Gene44387, PH02Gene09192, PH02Gene34482

Cellular respiration > oxidative phosphorylation > cytochrome c reductase complex > peptidase component MPP heterodimer (10):
- PH02Gene20458
- PH02Gene19809
- PH02Gene05062
- PH02Gene45823
- PH02Gene29877
- PH02Gene16966
- PH02Gene14944
- PH02Gene24840
- PH02Gene06294
- PH02Gene10520

Cellular respiration > oxidative phosphorylation > cytochrome c reductase complex > Rieske iron-sulphur component UCR1 (3):
PH02Gene08957 PH02Gene41526 PH02Gene22392

Cellular respiration > oxidative phosphorylation > cytochrome c reductase complex > component QCR6 (4):
PH02Gene44070, PH02Gene22349, PH02Gene26457, PH02Gene30678

Cellular respiration > oxidative phosphorylation > cytochrome c reductase complex > component QCR7 (9):
- PH02Gene44222
- PH02Gene15788
- PH02Gene44910
- PH02Gene02854
- PH02Gene25965
- PH02Gene31043
- PH02Gene36411
- PH02Gene22811
- PH02Gene40870

Cellular respiration > oxidative phosphorylation > cytochrome c reductase complex > component QCR8 (2):
- PH02Gene45829
- PH02Gene11650

Cellular respiration > oxidative phosphorylation > cytochrome c reductase complex > component QCR9 (1):
- PH02Gene09079
